# Lipopolysaccharide biosynthesis - Alicyclobacillus acidoterrestris
KEGG pathway aaco00540
Organism: Alicyclobacillus acidoterrestris (Prokaryotes > Bacteria > Bacilli > Alicyclobacillus)
Projected from a reference pathway through KEGG orthologs, so not all of it need apply to this organism.
Class: Metabolism > Glycan biosynthesis and metabolism

[Reactions]
  D-glycero-beta-D-manno-Heptose 1,7-bisphosphate => D-glycero-beta-D-manno-Heptose 1-phosphate. D-glycero-beta-D-manno-Heptose 1,7-bisphosphate + H2O <=> D-glycero-beta-D-manno-Heptose 1-phosphate + Orthophosphate (R05647, EC 3.1.3.82). Catalysed by D-glycero-D-manno-heptose 1,7-bisphosphate phosphatase: K1I37_12770.
  D-glycero-alpha-D-manno-Heptose 1,7-bisphosphate => D-glycero-alpha-D-manno-Heptose 1-phosphate. D-glycero-alpha-D-manno-Heptose 1,7-bisphosphate + H2O <=> D-glycero-alpha-D-manno-Heptose 1-phosphate + Orthophosphate (R09771, EC 3.1.3.83). Catalysed by D-glycero-D-manno-heptose 1,7-bisphosphate phosphatase: K1I37_12770.
